A KEGG organism pathway
Organism: Prevotella jejuni (Prokaryotes > Bacteria > Bacteroidota > Prevotella)
Projected from a reference pathway through KEGG orthologs, so not all of it need apply to this organism.

[Interactions and regulation (reference wiring, genes placed by orthology)]
  CRM71_13110 [luxS] is linked to R-THMF (relation type not given).

[Genes]
  CRM71_13110: S-ribosylhomocysteine lyase [K07173; EC 4.4.1.21]
  CRM71_04970: type 1 glutamine amidotransferase [K01658; EC 4.1.3.27]
  CRM71_07315: long-chain fatty acid--CoA ligase [K01897; EC 6.2.1.3]
  CRM71_09690: long-chain fatty acid--CoA ligase [K01897; EC 6.2.1.3]
  CRM71_10170: long-chain fatty acid--CoA ligase [K01897; EC 6.2.1.3]
  CRM71_03440: Crp/Fnr family transcriptional regulator [K10914]
  ribD (CRM71_07510): riboflavin biosynthesis protein RibD [K11752; EC 3.5.4.26, 1.1.1.193]
  CRM71_02555: multidrug transporter [K18139]
  CRM71_03375: TolC family protein [K18139]
  CRM71_12070: hypothetical protein [K11031]
  CRM71_11385: membrane protein insertase YidC [K03217]
  CRM71_11435: peptidase [K14645; EC 3.4.21.-]
  CRM71_07695: protein translocase subunit SecDF [K12257]
  secE (CRM71_01465): preprotein translocase subunit SecE [K03073]
  CRM71_05195: preprotein translocase subunit SecG [K03075]
  CRM71_01740: preprotein translocase subunit SecY [K03076]
  yajC (CRM71_05805): preprotein translocase subunit YajC [K03210]
  secA (CRM71_11130): preprotein translocase subunit SecA [K03070; EC 7.4.2.8]
  CRM71_05390: signal recognition particle protein [K03106; EC 3.6.5.4]

Name of this pathway: Quorum sensing - Prevotella jejuni
KEGG pathway pje02024
Class: Cellular Processes > Cellular community - prokaryotes
